Siroheme biosynthesis in Panacibacter ginsenosidivorans

Class: Porphyrin-containing compound metabolism. Proteins placed by automatic annotation (unreviewed entries).

Sub-pathway: sirohydrochlorin from precorrin-2
Step 1 of 1: precorrin-2 dehydrogenase (EC 1.3.1.76). Genes: FRZ67_02815 (A0A5B8VF24)
  precorrin-2 + NAD(+) = sirohydrochlorin + NADH + 2 H(+) [RHEA:15613]
